Menaquinone biosynthesis in Achromobacter insuavis

Class: Quinol/quinone metabolism. Proteins placed by automatic annotation (unreviewed entries).

Sub-pathway: menaquinol from 1,4-dihydroxy-2-naphthoate
Step 2 of 2: demethylmenaquinone methyltransferase (EC 2.1.1.163); 2-methoxy-6-polyprenyl-1,4-benzoquinol methylase (EC 2.1.1.201). Genes: ubiE (LMG26845_03616, A0A6J5ASY6)
  a 2-demethylmenaquinol + S-adenosyl-L-methionine = a menaquinol + S-adenosyl-L-homocysteine + H(+) [RHEA:42640]
  a 2-methoxy-6-(all-trans-polyprenyl)benzene-1,4-diol + S-adenosyl-L-methionine = a 5-methoxy-2-methyl-3-(all-trans-polyprenyl)benzene-1,4-diol + S-adenosyl-L-homocysteine + H(+) [RHEA:28286]
